MapMan bin: Solute transport > carrier-mediated transport > MFS superfamily > SP family > hexose transporter (SGB/GlcT)
Species: Tripterygium wilfordii
Database: MapMan bin assignment (PLAZA 5.0)
Identifier: 24.2.2.1.1
Parent bin: Solute transport > carrier-mediated transport > MFS superfamily > SP family

Genes assigned to this bin (6):
- TWI75G0680
- TWI12G0759
- TWI63G1504
- TWI18G0438
- TWI77G0813
- TWI53G0812
